Organism: Chara braunii
Source: MapMan bin assignment (PLAZA 5.0)

Glucosinolate biosynthesis (5):
CBR_g53549, CBR_g61471, CBR_g7976, CBR_g24441, CBR_g61481

Glucosinolate degradation (1):
CBR_g36715

MapMan bin: Clade-specific metabolism > Brassicaceae
Identifier: 30.1
Parent bin: Clade-specific metabolism
Child terms with annotated genes: Clade-specific metabolism > Brassicaceae > glucosinolate biosynthesis (5); Clade-specific metabolism > Brassicaceae > glucosinolate degradation (1)
